Serine biosynthesis in Quatrionicoccus australiensis D9

Genome GCF_020510525.1 (Betaproteobacteria); 3 of 4 orthologous groups present.

- SerC, Phosphoserine aminotransferase (COG1932; EC 2.6.1.52): KI612_RS14205 (WP_319003004.1, 362 aa), KI612_RS17880 (WP_226441407.1, 370 aa)
  (1) O-phospho-L-serine + 2-oxoglutarate = 3-phosphooxypyruvate + L-glutamate. (2) 4-(phosphooxy)-L-threonine + 2-oxoglutarate = (R)-3-hydroxy-2-oxo-4-phosphooxybutanoate + L-glutamate
- SerB, Phosphoserine phosphatase (COG0560; EC 3.1.3.3): KI612_RS00255 (WP_226441826.1, 202 aa), KI612_RS05725 (WP_226442858.1, 224 aa), KI612_RS08895 (WP_226443597.1, 279 aa)
  (1) O-phospho-L-serine + H2O = L-serine + phosphate. (2) O-phospho-D-serine + H2O = D-serine + phosphate
- GlyA, Glycine/serine hydroxymethyltransferase (COG0112; EC 2.1.2.1): KI612_RS17100 (WP_226441267.1, 416 aa)
  (6R)-5,10-methylene-5,6,7,8-tetrahydrofolate + glycine + H2O = (6S)-5,6,7,8-tetrahydrofolate + L-serine
Not found in this genome: SerA (COG0111)
